Reactions with no subsystem in Lelliottia amnigena (part 4 of 4)
Subsystem of Lelliottia_amnigena_S16_bc16_testmultiplegenomes (TheMEMOLab/SalmonMicrobialGenomeAtlas_SMGA), a genome-scale metabolic model of Lelliottia amnigena. It holds 377 reactions and 316 genes.

reaction | equation | compartment | EC | gene rule | PMID
CDP Diacylglycerol pyrophostatase n C14 1 | H2O + CDP-1,2-ditetradec-7-enoylglycerol → H+ + CMP + 1,2-ditetradec-7-enoyl-sn-glycerol 3-phosphate | cytosol | 3.6.1.26 | Lelliottia_amnigena_S16_bc16__testmultiplegenomes.RAST.CDS.2512 | -
diacylglycerol kinase n C16 0 | ATP + 1,2-Diacyl-sn-glycerol (dihexadecanoyl, n-C16:0) → ADP + 1,2-dihexadecanoyl-sn-glycerol 3-phosphate | cytosol | 2.7.1.107 | Lelliottia_amnigena_S16_bc16__testmultiplegenomes.RAST.CDS.2107 | -
CDP diacylglycerol synthetase n C16 0 | CTP + 1,2-dihexadecanoyl-sn-glycerol 3-phosphate → H+ + Diphosphate + CDP-1,2-dihexadecanoylglycerol | cytosol | 2.7.7.41 | Lelliottia_amnigena_S16_bc16__testmultiplegenomes.RAST.CDS.1593 or Lelliottia_amnigena_S16_bc16__testmultiplegenomes.RAST.CDS.1592 | -
CDP Diacylglycerol pyrophostatase n C16 0 | H2O + CDP-1,2-dihexadecanoylglycerol → H+ + CMP + 1,2-dihexadecanoyl-sn-glycerol 3-phosphate | cytosol | 3.6.1.26 | Lelliottia_amnigena_S16_bc16__testmultiplegenomes.RAST.CDS.2512 | -
diacylglycerol kinase n C16 1 | ATP + 1,2-Diacyl-sn-glycerol (dihexadec-9-enoyl, n-C16:1) → ADP + 1,2-dihexadec-9-enoyl-sn-glycerol 3-phosphate | cytosol | 2.7.1.107 | Lelliottia_amnigena_S16_bc16__testmultiplegenomes.RAST.CDS.2107 | -
CDP diacylglycerol synthetase n C16 1 | CTP + 1,2-dihexadec-9-enoyl-sn-glycerol 3-phosphate → H+ + Diphosphate + CDP-1,2-dihexadec-9-enoylglycerol | cytosol | 2.7.7.41 | Lelliottia_amnigena_S16_bc16__testmultiplegenomes.RAST.CDS.1592 or Lelliottia_amnigena_S16_bc16__testmultiplegenomes.RAST.CDS.1593 | -
CDP Diacylglycerol pyrophostatase n C16 1 | H2O + CDP-1,2-dihexadec-9-enoylglycerol → H+ + CMP + 1,2-dihexadec-9-enoyl-sn-glycerol 3-phosphate | cytosol | 3.6.1.26 | Lelliottia_amnigena_S16_bc16__testmultiplegenomes.RAST.CDS.2512 | -
diacylglycerol kinase n C18 0 | ATP + 1,2-Diacyl-sn-glycerol (dioctadecanoyl, n-C18:0) → ADP + 1,2-dioctadecanoyl-sn-glycerol 3-phosphate | cytosol | 2.7.1.107 | Lelliottia_amnigena_S16_bc16__testmultiplegenomes.RAST.CDS.2107 | -
CDP diacylglycerol synthetase n C18 0 | CTP + 1,2-dioctadecanoyl-sn-glycerol 3-phosphate → H+ + Diphosphate + CDP-1,2-dioctadecanoylglycerol | cytosol | 2.7.7.41 | Lelliottia_amnigena_S16_bc16__testmultiplegenomes.RAST.CDS.1592 or Lelliottia_amnigena_S16_bc16__testmultiplegenomes.RAST.CDS.1593 | -
CDP Diacylglycerol pyrophostatase n C18 0 | H2O + CDP-1,2-dioctadecanoylglycerol → H+ + CMP + 1,2-dioctadecanoyl-sn-glycerol 3-phosphate | cytosol | 3.6.1.26 | Lelliottia_amnigena_S16_bc16__testmultiplegenomes.RAST.CDS.2512 | -
RXN0 382c | ATP + 1-deoxy-D-xylulose → H+ + ADP + 1-deoxy-D-xylulose 5-phosphate | cytosol | 2.7.1.- | Lelliottia_amnigena_S16_bc16__testmultiplegenomes.RAST.CDS.2211 | -
fatty acid CoA thioesterase tetradecenoate | H2O + Tetradecenoyl-CoA;(2E)-Tetradecenoyl-CoA → 2 H+ + CoA + Tetradecenoate (n-C14:1) | cytosol | - | Lelliottia_amnigena_S16_bc16__testmultiplegenomes.RAST.CDS.1413 | -
RXN 13418c | O2 + Reduced FMN + Isethionic acid → H2O + H+ + FMN + Sulfite + Glycolaldehyde | cytosol | 1.14.14.5 | Lelliottia_amnigena_S16_bc16__testmultiplegenomes.RAST.CDS.840 | -
FMNH2 dependent monooxygenase ethanesulfonate | O2 + Reduced FMN + Ethanesulfonate → H2O + H+ + FMN + Acetaldehyde + Sulfite | cytosol | - | Lelliottia_amnigena_S16_bc16__testmultiplegenomes.RAST.CDS.840 | -
FMNH2 dependent monooxygenase butanesulfonate | O2 + Reduced FMN + Butanesulfonate → H2O + H+ + FMN + Sulfite + Butanal | cytosol | 1.14.14.5 | Lelliottia_amnigena_S16_bc16__testmultiplegenomes.RAST.CDS.840 | -
FMNH2 dependent monooxygenase sulfoacetate | O2 + Reduced FMN + Sulfoacetate → H2O + H+ + FMN + Glyoxylate + Sulfite | cytosol | - | Lelliottia_amnigena_S16_bc16__testmultiplegenomes.RAST.CDS.840 | -
RXN 13329c | Ammonium + Glyoxylate → H2O + imogly | cytosol | - | unknown gene | -
enterobactin FeIII binding spontaneous | Enterochelin + Iron (Fe3+) → Fe-enterobactin | extracellular space | - | unknown gene | -
GDP mannose mannosyl hydrolase | H2O + GDP-D-mannose ⇌ GDP + D-Mannose | cytosol | - | Lelliottia_amnigena_S16_bc16__testmultiplegenomes.RAST.CDS.4152 | -
Gp4G hydrolase | H2O + gppppg ⇌ 2 GDP | cytosol | - | Lelliottia_amnigena_S16_bc16__testmultiplegenomes.RAST.CDS.1720 | -
LPS heptose kinase I LPS core synthesis | ATP + Heptosyl-heptosyl-kdo2-lipidA → 4 H+ + ADP + Phospho-heptosyl-heptosyl-kdo2-lipidA | cytosol | - | unknown gene | -
heptosyltransferase III LPS core synthesis | ADP-L-glycero-D-manno-heptose + Phospho-heptosyl-heptosyl-kdo2-lipidA ⇌ ADP + Heptosyl-phospho-heptosyl-heptosyl-kdo2-lipidA | cytosol | - | Lelliottia_amnigena_S16_bc16__testmultiplegenomes.RAST.CDS.2260 | -
LPS heptose kinase II LPS core synthesis | ATP + Heptosyl-phospho-heptosyl-heptosyl-kdo2-lipidA → H+ + ADP + Phospho-heptosyl-phospho-heptosyl-heptosyl-kdo2-lipidA | cytosol | - | unknown gene | -
3 deoxy D manno octulosonic acid transferase III LPS core biosynthesis | CMP-3-deoxy-D-manno-octulosonate + Phospho-heptosyl-phospho-heptosyl-heptosyl-kdo2-lipidA → H+ + CMP + Kdo-phospho-heptosyl-phospho-heptosyl-heptosyl-kdo2-lipidA | cytosol | - | unknown gene | -
rhamnosyltransferase I LPS core biosynthesis | 4 H+ + DTDP-L-rhamnose + Kdo-phospho-heptosyl-phospho-heptosyl-heptosyl-kdo2-lipidA → DTDP + Inner core oligosaccharide lipid A (E coli) | cytosol | - | unknown gene | -
glucosyltransferase I LPS core synthesis | UDPglucose + Inner core oligosaccharide lipid A (E coli) → 4 H+ + UDP + Glucosyl-inner core oligosaccharide lipid A | cytosol | - | unknown gene | -
galactosyltransferase I LPS core synthesis | UDPglucose + Glucosyl-inner core oligosaccharide lipid A → UDP + Galactosyl-glucosyl-inner core oligosaccharide lipid A | cytosol | - | unknown gene | -
glucosyltransferase II LPS core synthesis | UDPglucose + Galactosyl-glucosyl-inner core oligosaccharide lipid A → UDP + Glucosyl-galactosyl-glucosyl-inner core oligosaccharide lipid A | cytosol | - | unknown gene | -
glucosyltransferase III LPS core synthesis | UDPglucose + Glucosyl-galactosyl-glucosyl-inner core oligosaccharide lipid A → UDP + Glucosyl-glucosyl-galactosyl-glucosyl-inner core oligosaccharide lipid A | cytosol | - | unknown gene | -
heptosyltransferase IV LPS core synthesis | ADP-L-glycero-D-manno-heptose + Glucosyl-glucosyl-galactosyl-glucosyl-inner core oligosaccharide lipid A → ADP + Core oligosaccharide lipid A | cytosol | - | unknown gene | -
lactate oxidation | L-Lactate + Ubiquinone-8 → Pyruvate + Ubiquinol-8 | cytosol | 1.1.2.3 | Lelliottia_amnigena_S16_bc16__testmultiplegenomes.RAST.CDS.53 or Lelliottia_amnigena_S16_bc16__testmultiplegenomes.RAST.CDS.2241 | -
Lysophospholipase L2 2 acylglycerophosphotidate n C14 1 | H2O + 2-tetradec-7-enoyl-sn-glycerol 3-phosphate → 2 H+ + Glycerol 3-phosphate + Tetradecenoate (n-C14:1) | cytosol | 3.1.1.5 | Lelliottia_amnigena_S16_bc16__testmultiplegenomes.RAST.CDS.2602 | -
Lysophospholipase L2 2 acylglycerophosphoethanolamine n C14 1 | H2O + 2-Acyl-sn-glycero-3-phosphoethanolamine (n-C14:1) → H+ + Sn-Glycero-3-phosphoethanolamine + Tetradecenoate (n-C14:1) | cytosol | 3.1.1.5 | Lelliottia_amnigena_S16_bc16__testmultiplegenomes.RAST.CDS.2602 | -
Lysophospholipase L2 2 acylglycerophosphoglycerol n C14 1 | H2O + 2-Acyl-sn-glycero-3-phosphoglycerol (n-C14:1) → H+ + Tetradecenoate (n-C14:1) + Glycerophosphoglycerol | cytosol | 3.1.1.5 | Lelliottia_amnigena_S16_bc16__testmultiplegenomes.RAST.CDS.2602 | -
murein D D endopeptidase murein4px4px4p periplasm | H2O + Three disacharide linked murein units (tetrapeptide crosslinked tetrapeptide (A2pm->D-ala) & tetrapeptide corsslinked tetrapeptide (A2pm->D-ala)) (middle of chain) ⇌ Three disacharide linked murein units (tetrapeptide crosslinked tetrapeptide (A2pm->D-ala), one uncrosslinked tetrapaptide) (middle of chain) | cytosol | - | Lelliottia_amnigena_S16_bc16__testmultiplegenomes.RAST.CDS.960 or Lelliottia_amnigena_S16_bc16__testmultiplegenomes.RAST.CDS.3004 or Lelliottia_amnigena_S16_bc16__testmultiplegenomes.RAST.CDS.4193 or Lelliottia_amnigena_S16_bc16__testmultiplegenomes.RAST.CDS.4194 or Lelliottia_amnigena_S16_bc16__testmultiplegenomes.RAST.CDS.1162 or Lelliottia_amnigena_S16_bc16__testmultiplegenomes.RAST.CDS.3003 | -
RXN0 5074c | H2O + XTP → H+ + Phosphate + XDP | cytosol | 3.6.1.-, 3.6.1.15 | Lelliottia_amnigena_S16_bc16__testmultiplegenomes.RAST.CDS.1764 | -
RXN0 5107c | H2O + DTTP → 2 H+ + Diphosphate + DTMP | cytosol | 3.6.1.- | Lelliottia_amnigena_S16_bc16__testmultiplegenomes.RAST.CDS.3428 | -
polyphosphate kinase | ATP + Phosphate ⇌ ADP + Diphosphate | cytosol | 2.7.4.1 | Lelliottia_amnigena_S16_bc16__testmultiplegenomes.RAST.CDS.3759 | -
Sulfate adenyltransferase | ATP + H2O + GTP + Sulfate → H+ + Phosphate + Diphosphate + GDP + Adenosine 5'-phosphosulfate | cytosol | - | Lelliottia_amnigena_S16_bc16__testmultiplegenomes.RAST.CDS.3442 and Lelliottia_amnigena_S16_bc16__testmultiplegenomes.RAST.CDS.3441 | -
Spermidine acetyltransferase N8 | Acetyl-CoA + Spermidine → H+ + CoA + N8-Acetylspermidine | cytosol | 2.3.1.57 | Lelliottia_amnigena_S16_bc16__testmultiplegenomes.RAST.CDS.162 | -
6 phospho beta glucosidase | H2O + salc6p → D-Glucose 6-phosphate + 2 Hydroxymethyl phenol | cytosol | - | Lelliottia_amnigena_S16_bc16__testmultiplegenomes.RAST.CDS.989 or Lelliottia_amnigena_S16_bc16__testmultiplegenomes.RAST.CDS.3762 or Lelliottia_amnigena_S16_bc16__testmultiplegenomes.RAST.CDS.3324 or Lelliottia_amnigena_S16_bc16__testmultiplegenomes.RAST.CDS.2608 or Lelliottia_amnigena_S16_bc16__testmultiplegenomes.RAST.CDS.3478 or Lelliottia_amnigena_S16_bc16__testmultiplegenomes.RAST.CDS.2350 or Lelliottia_amnigena_S16_bc16__testmultiplegenomes.RAST.CDS.4040 | -
NAD kinase dTTP | NAD+ + DTTP → H+ + NADP+ + DTDP | cytosol | 2.7.1.23 | Lelliottia_amnigena_S16_bc16__testmultiplegenomes.RAST.CDS.3639 | -
succinate dehyrdogenase | FADH2 + Ubiquinone-8 → H+ + FAD + Ubiquinol-8 | cytosol | - | Lelliottia_amnigena_S16_bc16__testmultiplegenomes.RAST.CDS.1098 or Lelliottia_amnigena_S16_bc16__testmultiplegenomes.RAST.CDS.1097 | -
isoheptadecanoyl Diacylglycerol kinase | ATP + 12dihdglyc ⇌ ADP + pai17 | cytosol | 2.7.1.107 | Lelliottia_amnigena_S16_bc16__testmultiplegenomes.RAST.CDS.2107 | -
isoheptadecanoyl phosphatidate cytidylyltransferase | CTP + pai17 → H+ + Diphosphate + cdpdihpdecg | cytosol | 2.7.7.41 | Lelliottia_amnigena_S16_bc16__testmultiplegenomes.RAST.CDS.1592 or Lelliottia_amnigena_S16_bc16__testmultiplegenomes.RAST.CDS.1593 | -
anteisoheptadecanoyl Diacylglycerol kinase | ATP + 12daihdglyc ⇌ ADP + paai17 | cytosol | 2.7.1.107 | Lelliottia_amnigena_S16_bc16__testmultiplegenomes.RAST.CDS.2107 | -
anteisoheptadecanoyl phosphatidate cytidylyltransferase | CTP + paai17 → H+ + Diphosphate + cdpdaihpdecg | cytosol | 2.7.7.41 | Lelliottia_amnigena_S16_bc16__testmultiplegenomes.RAST.CDS.1593 or Lelliottia_amnigena_S16_bc16__testmultiplegenomes.RAST.CDS.1592 | -
isotetradecanoyl Diacylglycerol kinase | ATP + 12ditdglyc ⇌ ADP + pai14 | cytosol | 2.7.1.107 | Lelliottia_amnigena_S16_bc16__testmultiplegenomes.RAST.CDS.2107 | -
isotetradecanoyl phosphatidate cytidylyltransferase | CTP + pai14 → H+ + Diphosphate + cdpditdecg | cytosol | 2.7.7.41 | Lelliottia_amnigena_S16_bc16__testmultiplegenomes.RAST.CDS.1592 or Lelliottia_amnigena_S16_bc16__testmultiplegenomes.RAST.CDS.1593 | -
isopentadecanoyl Diacylglycerol kinase | ATP + 12dipdglyc ⇌ ADP + pai15 | cytosol | 2.7.1.107 | Lelliottia_amnigena_S16_bc16__testmultiplegenomes.RAST.CDS.2107 | -
isopentadecanoyl phosphatidate cytidylyltransferase | CTP + pai15 → H+ + Diphosphate + cdpdipdecg | cytosol | 2.7.7.41 | Lelliottia_amnigena_S16_bc16__testmultiplegenomes.RAST.CDS.1592 or Lelliottia_amnigena_S16_bc16__testmultiplegenomes.RAST.CDS.1593 | -
anteisopentadecanoyl Diacylglycerol kinase | ATP + 12daipdglyc ⇌ ADP + paai15 | cytosol | 2.7.1.107 | Lelliottia_amnigena_S16_bc16__testmultiplegenomes.RAST.CDS.2107 | -
anteisopentadecanoyl phosphatidate cytidylyltransferase | CTP + paai15 → H+ + Diphosphate + cdpdaipdecg | cytosol | 2.7.7.41 | Lelliottia_amnigena_S16_bc16__testmultiplegenomes.RAST.CDS.1592 or Lelliottia_amnigena_S16_bc16__testmultiplegenomes.RAST.CDS.1593 | -
isohexadecanoyl Diacylglycerol kinase | ATP + 12dixdglyc → ADP + pai16 | cytosol | 2.7.1.107 | Lelliottia_amnigena_S16_bc16__testmultiplegenomes.RAST.CDS.2107 | -
isohexadecanoyl phosphatidate cytidylyltransferase | CTP + pai16 → H+ + Diphosphate + cdpdihdecg | cytosol | 2.7.7.41 | Lelliottia_amnigena_S16_bc16__testmultiplegenomes.RAST.CDS.1592 or Lelliottia_amnigena_S16_bc16__testmultiplegenomes.RAST.CDS.1593 | -
palmitoyl lipoteichoic acid synthesis n24 linked N acetylglucosamine substituted | 24 UDP-N-acetyl-D-glucosamine + palmtca1 ⇌ 24 UDP + palmtcaacgam | cytosol | 2.7.8.- | Lelliottia_amnigena_S16_bc16__testmultiplegenomes.RAST.CDS.2570 or Lelliottia_amnigena_S16_bc16__testmultiplegenomes.RAST.CDS.2569 | -
myristoyl lipoteichoic acid synthesis n24 linked N acetylglucosamine substituted | 24 UDP-N-acetyl-D-glucosamine + myrstca1 ⇌ 24 UDP + myrstcaacgam | cytosol | 2.7.8.- | Lelliottia_amnigena_S16_bc16__testmultiplegenomes.RAST.CDS.2570 or Lelliottia_amnigena_S16_bc16__testmultiplegenomes.RAST.CDS.2569 | -
stearoyl lipoteichoic acid synthesis n24 linked N acetylglucosamine substituted | 24 UDP-N-acetyl-D-glucosamine + sttca1 ⇌ 24 UDP + sttcaacgam | cytosol | 2.7.8.- | Lelliottia_amnigena_S16_bc16__testmultiplegenomes.RAST.CDS.2569 or Lelliottia_amnigena_S16_bc16__testmultiplegenomes.RAST.CDS.2570 | -
isotetradecanoyl lipoteichoic acid synthesis n24 linked N acetylglucosamine substituted | 24 UDP-N-acetyl-D-glucosamine + i14tca1 ⇌ 24 UDP + i14tcaacgam | cytosol | 2.7.8.- | Lelliottia_amnigena_S16_bc16__testmultiplegenomes.RAST.CDS.2569 or Lelliottia_amnigena_S16_bc16__testmultiplegenomes.RAST.CDS.2570 | -
isopentadecanoyl lipoteichoic acid synthesis n24 linked N acetylglucosamine substituted | 24 UDP-N-acetyl-D-glucosamine + i15tca1 ⇌ 24 UDP + i15tcaacgam | cytosol | 2.7.8.- | Lelliottia_amnigena_S16_bc16__testmultiplegenomes.RAST.CDS.2570 or Lelliottia_amnigena_S16_bc16__testmultiplegenomes.RAST.CDS.2569 | -
anteisopentadecanoyl lipoteichoic acid synthesis n24 linked N acetylglucosamine substituted | 24 UDP-N-acetyl-D-glucosamine + ai15tca1 ⇌ 24 UDP + ai15tcaacgam | cytosol | 2.7.8.- | Lelliottia_amnigena_S16_bc16__testmultiplegenomes.RAST.CDS.2570 or Lelliottia_amnigena_S16_bc16__testmultiplegenomes.RAST.CDS.2569 | -
isohexadecanoyl lipoteichoic acid synthesis n24 linked N acetylglucosamine substituted | 24 UDP-N-acetyl-D-glucosamine + i16tca1 ⇌ 24 UDP + i16tcaacgam | cytosol | 2.7.8.- | Lelliottia_amnigena_S16_bc16__testmultiplegenomes.RAST.CDS.2570 or Lelliottia_amnigena_S16_bc16__testmultiplegenomes.RAST.CDS.2569 | -
4 phosphonooxythreonine NAD oxidoreductase | NAD+ + O-Phospho-4-hydroxy-L-threonine → CO2 + NADH + 3a2opp | cytosol | 1.1.1.262 | Lelliottia_amnigena_S16_bc16__testmultiplegenomes.RAST.CDS.1717 | -
Methyltransferase | S-Adenosyl-L-methionine + thglu → H+ + S-Adenosyl-L-homocysteine + 5mthglu | cytosol | 2.1.1.- | Lelliottia_amnigena_S16_bc16__testmultiplegenomes.RAST.CDS.2606 or Lelliottia_amnigena_S16_bc16__testmultiplegenomes.RAST.CDS.4803 | -
malonate carboxy lyase biotin independentbiotin dependent | H+ + Malonate; propanedioate → CO2 + Acetate | cytosol | 4.1.1.88, 4.1.1.89 | Lelliottia_amnigena_S16_bc16__testmultiplegenomes.RAST.CDS.2826 or Lelliottia_amnigena_S16_bc16__testmultiplegenomes.RAST.CDS.2823 or Lelliottia_amnigena_S16_bc16__testmultiplegenomes.RAST.CDS.2825 or Lelliottia_amnigena_S16_bc16__testmultiplegenomes.RAST.CDS.2827 | -
methionyl aminopeptidase | H2O + Glycylproline → Glycine + L-Proline | cytosol | - | (Lelliottia_amnigena_S16_bc16__testmultiplegenomes.RAST.CDS.1600 or Lelliottia_amnigena_S16_bc16__testmultiplegenomes.RAST.CDS.794) or Lelliottia_amnigena_S16_bc16__testmultiplegenomes.RAST.CDS.970 or Lelliottia_amnigena_S16_bc16__testmultiplegenomes.RAST.CDS.843 or (Lelliottia_amnigena_S16_bc16__testmultiplegenomes.RAST.CDS.2967 or Lelliottia_amnigena_S16_bc16__testmultiplegenomes.RAST.CDS.3766) or Lelliottia_amnigena_S16_bc16__testmultiplegenomes.RAST.CDS.970 or Lelliottia_amnigena_S16_bc16__testmultiplegenomes.RAST.CDS.3727 | -
proline oxidase | L-Proline + Ubiquinone-8 → H+ + 1-Pyrroline-5-carboxylate + Ubiquinol-8 | cytosol | 1.5.1.2 | Lelliottia_amnigena_S16_bc16__testmultiplegenomes.RAST.CDS.750 | -
RXN0 6979c | H2O + L alaninylleucine → L-Alanine + L-Leucine | cytosol | 3.4.13.18 | (Lelliottia_amnigena_S16_bc16__testmultiplegenomes.RAST.CDS.1600 or Lelliottia_amnigena_S16_bc16__testmultiplegenomes.RAST.CDS.794) or Lelliottia_amnigena_S16_bc16__testmultiplegenomes.RAST.CDS.970 or Lelliottia_amnigena_S16_bc16__testmultiplegenomes.RAST.CDS.843 or (Lelliottia_amnigena_S16_bc16__testmultiplegenomes.RAST.CDS.3766 or Lelliottia_amnigena_S16_bc16__testmultiplegenomes.RAST.CDS.2967) or Lelliottia_amnigena_S16_bc16__testmultiplegenomes.RAST.CDS.970 or Lelliottia_amnigena_S16_bc16__testmultiplegenomes.RAST.CDS.3727 | -
Protein biosynthesis | → proteinsynth | cytosol | - | (Lelliottia_amnigena_S16_bc16__testmultiplegenomes.RAST.CDS.519 and Lelliottia_amnigena_S16_bc16__testmultiplegenomes.RAST.CDS.522 and Lelliottia_amnigena_S16_bc16__testmultiplegenomes.RAST.CDS.2396 and Lelliottia_amnigena_S16_bc16__testmultiplegenomes.RAST.CDS.521 and Lelliottia_amnigena_S16_bc16__testmultiplegenomes.RAST.CDS.2852 and Lelliottia_amnigena_S16_bc16__testmultiplegenomes.RAST.CDS.2273 and Lelliottia_amnigena_S16_bc16__testmultiplegenomes.RAST.CDS.2858 and Lelliottia_amnigena_S16_bc16__testmultiplegenomes.RAST.CDS.1972 and Lelliottia_amnigena_S16_bc16__testmultiplegenomes.RAST.CDS.2878 and Lelliottia_amnigena_S16_bc16__testmultiplegenomes.RAST.CDS.2947 and Lelliottia_amnigena_S16_bc16__testmultiplegenomes.RAST.CDS.1737 and Lelliottia_amnigena_S16_bc16__testmultiplegenomes.RAST.CDS.2859 and Lelliottia_amnigena_S16_bc16__testmultiplegenomes.RAST.CDS.2864 and Lelliottia_amnigena_S16_bc16__testmultiplegenomes.RAST.CDS.2865 and Lelliottia_amnigena_S16_bc16__testmultiplegenomes.RAST.CDS.3019 and Lelliottia_amnigena_S16_bc16__testmultiplegenomes.RAST.CDS.2851 and Lelliottia_amnigena_S16_bc16__testmultiplegenomes.RAST.CDS.2856 and Lelliottia_amnigena_S16_bc16__testmultiplegenomes.RAST.CDS.674 and Lelliottia_amnigena_S16_bc16__testmultiplegenomes.RAST.CDS.4058 and Lelliottia_amnigena_S16_bc16__testmultiplegenomes.RAST.CDS.890 and Lelliottia_amnigena_S16_bc16__testmultiplegenomes.RAST.CDS.2867 and (Lelliottia_amnigena_S16_bc16__testmultiplegenomes.RAST.CDS.1734 or Lelliottia_amnigena_S16_bc16__testmultiplegenomes.RAST.CDS.1735) and Lelliottia_amnigena_S16_bc16__testmultiplegenomes.RAST.CDS.1970 and Lelliottia_amnigena_S16_bc16__testmultiplegenomes.RAST.CDS.2862 and Lelliottia_amnigena_S16_bc16__testmultiplegenomes.RAST.CDS.2876 and Lelliottia_amnigena_S16_bc16__testmultiplegenomes.RAST.CDS.2861 and Lelliottia_amnigena_S16_bc16__testmultiplegenomes.RAST.CDS.2272 and Lelliottia_amnigena_S16_bc16__testmultiplegenomes.RAST.CDS.2884 and Lelliottia_amnigena_S16_bc16__testmultiplegenomes.RAST.CDS.4444 and (Lelliottia_amnigena_S16_bc16__testmultiplegenomes.RAST.CDS.3821 or Lelliottia_amnigena_S16_bc16__testmultiplegenomes.RAST.CDS.3822) and (Lelliottia_amnigena_S16_bc16__testmultiplegenomes.RAST.CDS.2873 or Lelliottia_amnigena_S16_bc16__testmultiplegenomes.RAST.CDS.1391) and (Lelliottia_amnigena_S16_bc16__testmultiplegenomes.RAST.CDS.2529 or Lelliottia_amnigena_S16_bc16__testmultiplegenomes.RAST.CDS.1392) and Lelliottia_amnigena_S16_bc16__testmultiplegenomes.RAST.CDS.3644 and Lelliottia_amnigena_S16_bc16__testmultiplegenomes.RAST.CDS.2844 and Lelliottia_amnigena_S16_bc16__testmultiplegenomes.RAST.CDS.3128 and Lelliottia_amnigena_S16_bc16__testmultiplegenomes.RAST.CDS.2869 and Lelliottia_amnigena_S16_bc16__testmultiplegenomes.RAST.CDS.2996 and Lelliottia_amnigena_S16_bc16__testmultiplegenomes.RAST.CDS.2163 and Lelliottia_amnigena_S16_bc16__testmultiplegenomes.RAST.CDS.4436 and Lelliottia_amnigena_S16_bc16__testmultiplegenomes.RAST.CDS.846 and (Lelliottia_amnigena_S16_bc16__testmultiplegenomes.RAST.CDS.1834 or Lelliottia_amnigena_S16_bc16__testmultiplegenomes.RAST.CDS.2802) and Lelliottia_amnigena_S16_bc16__testmultiplegenomes.RAST.CDS.2868 and Lelliottia_amnigena_S16_bc16__testmultiplegenomes.RAST.CDS.2854 and (Lelliottia_amnigena_S16_bc16__testmultiplegenomes.RAST.CDS.397 or Lelliottia_amnigena_S16_bc16__testmultiplegenomes.RAST.CDS.398) and Lelliottia_amnigena_S16_bc16__testmultiplegenomes.RAST.CDS.2853 and Lelliottia_amnigena_S16_bc16__testmultiplegenomes.RAST.CDS.520 and Lelliottia_amnigena_S16_bc16__testmultiplegenomes.RAST.CDS.2855 and (Lelliottia_amnigena_S16_bc16__testmultiplegenomes.RAST.CDS.1969 or Lelliottia_amnigena_S16_bc16__testmultiplegenomes.RAST.CDS.1968) and Lelliottia_amnigena_S16_bc16__testmultiplegenomes.RAST.CDS.2997 and Lelliottia_amnigena_S16_bc16__testmultiplegenomes.RAST.CDS.1152 and Lelliottia_amnigena_S16_bc16__testmultiplegenomes.RAST.CDS.2164 and Lelliottia_amnigena_S16_bc16__testmultiplegenomes.RAST.CDS.2871 and Lelliottia_amnigena_S16_bc16__testmultiplegenomes.RAST.CDS.2866 and Lelliottia_amnigena_S16_bc16__testmultiplegenomes.RAST.CDS.1346 and Lelliottia_amnigena_S16_bc16__testmultiplegenomes.RAST.CDS.2948 and Lelliottia_amnigena_S16_bc16__testmultiplegenomes.RAST.CDS.2875 and Lelliottia_amnigena_S16_bc16__testmultiplegenomes.RAST.CDS.2965 and Lelliottia_amnigena_S16_bc16__testmultiplegenomes.RAST.CDS.2874 and Lelliottia_amnigena_S16_bc16__testmultiplegenomes.RAST.CDS.2206 and Lelliottia_amnigena_S16_bc16__testmultiplegenomes.RAST.CDS.2205 and Lelliottia_amnigena_S16_bc16__testmultiplegenomes.RAST.CDS.2860 and Lelliottia_amnigena_S16_bc16__testmultiplegenomes.RAST.CDS.2857 and Lelliottia_amnigena_S16_bc16__testmultiplegenomes.RAST.CDS.1599 and Lelliottia_amnigena_S16_bc16__testmultiplegenomes.RAST.CDS.524 and Lelliottia_amnigena_S16_bc16__testmultiplegenomes.RAST.CDS.2870 and Lelliottia_amnigena_S16_bc16__testmultiplegenomes.RAST.CDS.3647 and Lelliottia_amnigena_S16_bc16__testmultiplegenomes.RAST.CDS.3739 and (Lelliottia_amnigena_S16_bc16__testmultiplegenomes.RAST.CDS.3495 or Lelliottia_amnigena_S16_bc16__testmultiplegenomes.RAST.CDS.3496) and Lelliottia_amnigena_S16_bc16__testmultiplegenomes.RAST.CDS.2863 and Lelliottia_amnigena_S16_bc16__testmultiplegenomes.RAST.CDS.2843 and Lelliottia_amnigena_S16_bc16__testmultiplegenomes.RAST.CDS.3336) or (Lelliottia_amnigena_S16_bc16__testmultiplegenomes.RAST.CDS.1577 or Lelliottia_amnigena_S16_bc16__testmultiplegenomes.RAST.CDS.1578) or Lelliottia_amnigena_S16_bc16__testmultiplegenomes.RAST.CDS.3988 or Lelliottia_amnigena_S16_bc16__testmultiplegenomes.RAST.CDS.2165 or Lelliottia_amnigena_S16_bc16__testmultiplegenomes.RAST.CDS.2162 | -
DNA replication | → dnarep | cytosol | - | Lelliottia_amnigena_S16_bc16__testmultiplegenomes.RAST.CDS.1555 or (Lelliottia_amnigena_S16_bc16__testmultiplegenomes.RAST.CDS.2394 and Lelliottia_amnigena_S16_bc16__testmultiplegenomes.RAST.CDS.2392 and Lelliottia_amnigena_S16_bc16__testmultiplegenomes.RAST.CDS.2091 and Lelliottia_amnigena_S16_bc16__testmultiplegenomes.RAST.CDS.1377 and Lelliottia_amnigena_S16_bc16__testmultiplegenomes.RAST.CDS.4694 and Lelliottia_amnigena_S16_bc16__testmultiplegenomes.RAST.CDS.664 and Lelliottia_amnigena_S16_bc16__testmultiplegenomes.RAST.CDS.1154 and Lelliottia_amnigena_S16_bc16__testmultiplegenomes.RAST.CDS.2528 and Lelliottia_amnigena_S16_bc16__testmultiplegenomes.RAST.CDS.3966 and Lelliottia_amnigena_S16_bc16__testmultiplegenomes.RAST.CDS.1582 and Lelliottia_amnigena_S16_bc16__testmultiplegenomes.RAST.CDS.2395) or (Lelliottia_amnigena_S16_bc16__testmultiplegenomes.RAST.CDS.4467 or Lelliottia_amnigena_S16_bc16__testmultiplegenomes.RAST.CDS.4250) or Lelliottia_amnigena_S16_bc16__testmultiplegenomes.RAST.CDS.1710 or Lelliottia_amnigena_S16_bc16__testmultiplegenomes.RAST.CDS.1789 or Lelliottia_amnigena_S16_bc16__testmultiplegenomes.RAST.CDS.2966 or Lelliottia_amnigena_S16_bc16__testmultiplegenomes.RAST.CDS.3127 | -
RNA transcription | → rnatrans | cytosol | - | (Lelliottia_amnigena_S16_bc16__testmultiplegenomes.RAST.CDS.2160 or Lelliottia_amnigena_S16_bc16__testmultiplegenomes.RAST.CDS.2161) and Lelliottia_amnigena_S16_bc16__testmultiplegenomes.RAST.CDS.2877 and Lelliottia_amnigena_S16_bc16__testmultiplegenomes.RAST.CDS.3689 and Lelliottia_amnigena_S16_bc16__testmultiplegenomes.RAST.CDS.2397 and (Lelliottia_amnigena_S16_bc16__testmultiplegenomes.RAST.CDS.3873 or Lelliottia_amnigena_S16_bc16__testmultiplegenomes.RAST.CDS.3874 or Lelliottia_amnigena_S16_bc16__testmultiplegenomes.RAST.CDS.3872) and Lelliottia_amnigena_S16_bc16__testmultiplegenomes.RAST.CDS.3126 and (Lelliottia_amnigena_S16_bc16__testmultiplegenomes.RAST.CDS.2161 or Lelliottia_amnigena_S16_bc16__testmultiplegenomes.RAST.CDS.2160) and Lelliottia_amnigena_S16_bc16__testmultiplegenomes.RAST.CDS.3015 | -
enterochelin synthase | 3 L-seryl-AMP + 3 (2,3-Dihydroxybenzoyl)adenylate ⇌ 9 H+ + 6 AMP + Enterochelin | cytosol | - | Lelliottia_amnigena_S16_bc16__testmultiplegenomes.RAST.CDS.1238 | -
4 amino 4 deoxy alpha L arabinopyranosyl ditrans octacis undecaprenyl phosphate lipid IVA 4 amino 4 deoxy beta L arabinopyranosyltransferase | 2,3,2'3'-Tetrakis(beta-hydroxymyristoyl)-D-glucosaminyl-1,6-beta-D-glucosamine 1,4'-bisphosphate + Undecaprenyl phosphate alpha-L-Ara4N ⇌ (2Z,6Z,10Z,14Z,18Z,22Z,26Z,30Z,34E,38E)-3,7,11,15,19,23,27,31,35,39,43-undecamethyltetratetraconta-2,6,10,14,18,22,26,30,34,38,42-undecaen-1-yl phosphate + Lipid IIA | cytosol | 2.4.2.43 | Lelliottia_amnigena_S16_bc16__testmultiplegenomes.RAST.CDS.4854 or Lelliottia_amnigena_S16_bc16__testmultiplegenomes.RAST.CDS.4853 | -
reduced riboflavin NADP plus oxidoreductase | NADP+ + Reduced riboflavin ⇌ 2 H+ + Riboflavin + NADPH | cytosol | 1.5.1.30, 1.5.1.41 | Lelliottia_amnigena_S16_bc16__testmultiplegenomes.RAST.CDS.2622 | -
reduced riboflavin NAD plus oxidoreductase | 2 H+ + Riboflavin + NADH ⇌ NAD+ + Reduced riboflavin | cytosol | 1.5.1.30, 1.5.1.41 | Lelliottia_amnigena_S16_bc16__testmultiplegenomes.RAST.CDS.2622 | -
hydrogen ferredoxin oxidoreductase | 2 H+ + 2 Reduced ferredoxin ⇌ Hydrogen + 2 Oxidized ferredoxin | cytosol | 1.12.7.2, 1.12.99.- | Lelliottia_amnigena_S16_bc16__testmultiplegenomes.RAST.CDS.1350 or Lelliottia_amnigena_S16_bc16__testmultiplegenomes.RAST.CDS.1726 or Lelliottia_amnigena_S16_bc16__testmultiplegenomes.RAST.CDS.1727 or Lelliottia_amnigena_S16_bc16__testmultiplegenomes.RAST.CDS.933 or Lelliottia_amnigena_S16_bc16__testmultiplegenomes.RAST.CDS.936 | -
Ferredoxin NADP plus oxidoreductase | NADPH + 2 Oxidized ferredoxin → H+ + NADP+ + 2 Reduced ferredoxin | cytosol | 1.18.1.2 | Lelliottia_amnigena_S16_bc16__testmultiplegenomes.RAST.CDS.2517 | -
Ferredoxin NADP plus oxidoreductase | H+ + NADP+ + Reduced ferredoxin → NADPH + Oxidized ferredoxin | cytosol | 1.18.1.2 | Lelliottia_amnigena_S16_bc16__testmultiplegenomes.RAST.CDS.2517 | -
pyruvate ferredoxin oxidoreductase | H+ + CO2 + Acetyl-CoA + Reduced ferredoxin → Pyruvate + CoA + Oxidized ferredoxin | cytosol | 1.2.7.1 | Lelliottia_amnigena_S16_bc16__testmultiplegenomes.RAST.CDS.4768 or Lelliottia_amnigena_S16_bc16__testmultiplegenomes.RAST.CDS.4769 or Lelliottia_amnigena_S16_bc16__testmultiplegenomes.RAST.CDS.4767 | -
biotin carboxyl carrier protein carbon dioxide ligase ADP forming | ATP + Bicarbonate + Holocarboxylase (biotin covalent bound to Lys residue of apoC) → H+ + ADP + Phosphate + Apocarboxylase (Lys residue) | cytosol | 6.3.4.14 | (Lelliottia_amnigena_S16_bc16__testmultiplegenomes.RAST.CDS.2632 or Lelliottia_amnigena_S16_bc16__testmultiplegenomes.RAST.CDS.2631) and Lelliottia_amnigena_S16_bc16__testmultiplegenomes.RAST.CDS.2917 and Lelliottia_amnigena_S16_bc16__testmultiplegenomes.RAST.CDS.2916 | -
Acetyl CoA carbon dioxide ligase ADP forming | Acetyl-CoA + Apocarboxylase (Lys residue) → Malonyl CoA + Holocarboxylase (biotin covalent bound to Lys residue of apoC) | cytosol | 6.4.1.2 | Lelliottia_amnigena_S16_bc16__testmultiplegenomes.RAST.CDS.1581 and Lelliottia_amnigena_S16_bc16__testmultiplegenomes.RAST.CDS.3882 | -